EMBL GEMs Shimia marina CECT 7688: PHAs Metabolism
Organism: Shimia marina CECT 7688
14 reactions and 1 gene.
The model file names no subsystems; reactions are grouped by the subsystem or pathway that their identifiers have in BiGG, VMH, KEGG or MetaCyc, so a group may be only a fragment of its pathway.

- Coenzyme A + C10:0-Medium-chain length Polyhydroxyalkanoate. -> (R)-Hydroxydecanoyl-CoA + Medium-chain length Polyhydroxyalkanoate growing. in the cytosol. DPHAPC100, no gene assigned.
- (R)-Hydroxydecanoyl-CoA + Medium-chain length Polyhydroxyalkanoate growing. -> Coenzyme A + C10:0-Medium-chain length Polyhydroxyalkanoate. in the cytosol. PHAPC100, encoded by WP_058240153.1.
- (R)-3-Hydroxydodecanoyl-CoA + Medium-chain length Polyhydroxyalkanoate growing. -> Coenzyme A + C12:0-Medium-chain length Polyhydroxyalkanoate. in the cytosol. PHAPC120, encoded by WP_058240153.1.
- Coenzyme A + C12:0-Medium-chain length Polyhydroxyalkanoate. -> (R)-3-Hydroxydodecanoyl-CoA + Medium-chain length Polyhydroxyalkanoate growing. in the cytosol. DPHAPC120, no gene assigned.
- (R)-Hydroxydodecanoyl-5-en-CoA + Medium-chain length Polyhydroxyalkanoate growing. -> Coenzyme A + C12:1-Medium-chain length Polyhydroxyalkanoate. in the cytosol. PHAPC121, encoded by WP_058240153.1.
- Coenzyme A + C12:1-Medium-chain length Polyhydroxyalkanoate. -> (R)-Hydroxydodecanoyl-5-en-CoA + Medium-chain length Polyhydroxyalkanoate growing. in the cytosol. DPHAPC121, no gene assigned.
- (R)-3-hydroxytetradecanoyl-coa + Medium-chain length Polyhydroxyalkanoate growing. -> Coenzyme A + C14:0-Medium-chain length Polyhydroxyalkanoate. in the cytosol. PHAPC140, encoded by WP_058240153.1.
- Coenzyme A + C14:0-Medium-chain length Polyhydroxyalkanoate. -> (R)-3-hydroxytetradecanoyl-coa + Medium-chain length Polyhydroxyalkanoate growing. in the cytosol. DPHAPC140, no gene assigned.
- (R)-3-hydroxy-cis-myristol-7-eoyl-CoA + Medium-chain length Polyhydroxyalkanoate growing. -> Coenzyme A + C14:1-Medium-chain length Polyhydroxyalkanoate. in the cytosol. PHAPC141, encoded by WP_058240153.1.
- Coenzyme A + C14:1-Medium-chain length Polyhydroxyalkanoate. -> (R)-3-hydroxy-cis-myristol-7-eoyl-CoA + Medium-chain length Polyhydroxyalkanoate growing. in the cytosol. DPHAPC141, no gene assigned.
- (R)-Hydroxyhexanoyl-CoA + Medium-chain length Polyhydroxyalkanoate growing. -> Coenzyme A + C6:0-Medium-chain length Polyhydroxyalkanoate in the cytosol. PHAPC60, encoded by WP_058240153.1.
- Coenzyme A + C6:0-Medium-chain length Polyhydroxyalkanoate -> (R)-Hydroxyhexanoyl-CoA + Medium-chain length Polyhydroxyalkanoate growing. in the cytosol. DPHAPC60, no gene assigned.
- (R)-Hydroxyoctanoyl-CoA + Medium-chain length Polyhydroxyalkanoate growing. -> Coenzyme A + C8:0-Medium-chain length Polyhydroxyalkanoate. in the cytosol. PHAPC80, encoded by WP_058240153.1.
- Coenzyme A + C8:0-Medium-chain length Polyhydroxyalkanoate. -> (R)-Hydroxyoctanoyl-CoA + Medium-chain length Polyhydroxyalkanoate growing. in the cytosol. DPHAPC80, no gene assigned.